One subsystem of YL32 (AGStecher/OMM12-Resource), a genome-scale metabolic model of Enterocloster clostridioformis: 4 reactions and 5 genes.

- NAD + L-Malate -> CO2 + Pyruvate + NADH in the cytosol. (S)-malate:NAD+ oxidoreductase (decarboxylating) (EC 1.1.1.38), encoded by QQR00747_1 or QQR00988_1.
- H+ + Oxaloacetate -> CO2 + Pyruvate in the cytosol. oxaloacetate carboxy-lyase (pyruvate-forming) (EC 4.1.1.112, 4.1.1.3, 7.2.4.2), encoded by ((QQQ98842_1 or QQR01225_1) and QQQ98843_1) or QQR00747_1 or QQR00988_1.
- H2O + NADP + Acetaldehyde -> 2 H+ + NADPH + Acetate in the cytosol. Acetaldehyde:NADP+ oxidoreductase (EC 1.2.1.4), no gene assigned.
- H2O + NADP + 6-Oxohexanoate <-> 2 H+ + NADPH + Adipate in the cytosol. 6-Oxohexanoate:NADP oxidoreductase (EC 1.2.1.4), no gene assigned.

Genes: QQR00747_1, QQR00988_1, QQQ98842_1, QQR01225_1, QQQ98843_1

Subsystem: L-carnitine degradation III